# Protein biosynthesis > ribosome biogenesis > large ribosomal subunit (LSU) > LSU processome

Organism: Actinidia chinensis
Source: MapMan bin assignment (PLAZA 5.0)

Protein biosynthesis > ribosome biogenesis > large ribosomal subunit (LSU) > LSU processome > pre-60S ribosomal subunit nuclear assembly (29):
- Actinidia00987
- Actinidia01484
- Actinidia02388
- Actinidia02534
- Actinidia06707
- Actinidia07807
- Actinidia09406
- Actinidia09489
- Actinidia10400
- Actinidia11754
- Actinidia13554
- Actinidia15830
- Actinidia15835
- Actinidia18578
- Actinidia22641
- Actinidia23289
- Actinidia23728
- Actinidia24342
- Actinidia25037
- Actinidia25597
- Actinidia26163
- Actinidia26780
- Actinidia28870
- Actinidia31290
- Actinidia31394
- Actinidia32224
- Actinidia35256
- Actinidia35394
- Actinidia39598

Protein biosynthesis > ribosome biogenesis > large ribosomal subunit (LSU) > LSU processome > pre-60S ribosomal subunit nuclear export (13):
Actinidia36934, Actinidia01842, Actinidia32171, Actinidia11570, Actinidia39056, Actinidia02962, Actinidia35425, Actinidia35718, Actinidia21819, Actinidia06866, Actinidia28793, Actinidia08770, Actinidia05355

Protein biosynthesis > ribosome biogenesis > large ribosomal subunit (LSU) > LSU processome > 60S ribosomal subunit cytoplasmic maturation (15):
- Actinidia03577
- Actinidia07284
- Actinidia10609
- Actinidia15170
- Actinidia15171
- Actinidia16585
- Actinidia17148
- Actinidia21868
- Actinidia24258
- Actinidia28345
- Actinidia35412
- Actinidia35691
- Actinidia37139
- Actinidia38793
- Actinidia40397

Identifier: 17.1.2.2
Parent bin: Protein biosynthesis > ribosome biogenesis > large ribosomal subunit (LSU)
Child terms with annotated genes: Protein biosynthesis > ribosome biogenesis > large ribosomal subunit (LSU) > LSU processome > pre-60S ribosomal subunit nuclear assembly (29); Protein biosynthesis > ribosome biogenesis > large ribosomal subunit (LSU) > LSU processome > pre-60S ribosomal subunit nuclear export (13); Protein biosynthesis > ribosome biogenesis > large ribosomal subunit (LSU) > LSU processome > 60S ribosomal subunit cytoplasmic maturation (15)
